Caprolactam degradation - Streptomyces huasconensis
KEGG pathway shk00930
Organism: Streptomyces huasconensis (Prokaryotes > Bacteria > Actinomycetota > Streptomyces)
Derived from the reference map by orthology, which does not show that the pathway is active here.
Class: Metabolism > Xenobiotics biodegradation and metabolism

[Reactions]
  epsilon-Caprolactone => 6-Hydroxyhexanoic acid. epsilon-Caprolactone + H2O <=> 6-Hydroxyhexanoic acid (R03751, EC 3.1.1.17). Catalysed by gluconolactonase: J2N69_32610.
  Adipate semialdehyde => Adipate. Adipate semialdehyde + NADP+ + H2O <=> Adipate + NADPH + H+ (R05099, EC 1.2.1.4). Catalysed by NADP-dependent aldehyde dehydrogenase: J2N69_07750.
  5-Carboxy-2-pentenoyl-CoA => (3S)-3-Hydroxyadipyl-CoA. 5-Carboxy-2-pentenoyl-CoA + H2O <=> (3S)-3-Hydroxyadipyl-CoA (R06942, EC 4.2.1.17). Catalysed by enoyl-CoA hydratase: J2N69_25980; 3-hydroxyacyl-CoA dehydrogenase / enoyl-CoA hydratase / 3-hydroxybutyryl-CoA epimerase: J2N69_32675.
  (3S)-3-Hydroxyadipyl-CoA => 3-Oxoadipyl-CoA. (3S)-3-Hydroxyadipyl-CoA + NAD+ <=> 3-Oxoadipyl-CoA + NADH + H+ (R06941, EC 1.1.1.35). Catalysed by 3-hydroxyacyl-CoA dehydrogenase / enoyl-CoA hydratase / 3-hydroxybutyryl-CoA epimerase: J2N69_32675.
